Organism: Zea mays Ki11
Source: MaizeGDB_E2P2_Ki11 E2P2 pathway table (computationally predicted pathway/genome database)

Reaction steps:
1. chorismate => prephenate (EC 5.4.99.5)
   enzyme: chorismate mutase, encoded by Zm00030ab152140, Zm00030ab180020, Zm00030ab235280, Zm00030ab372640
2. prephenate + L-glutamate <=> L-arogenate + 2-oxoglutarate (EC 2.6.1.79)
   no enzyme is linked to this step in the database
3. H+ + L-arogenate => CO2 + H2O + L-phenylalanine (EC 4.2.1.91)
   enzyme: arogenate dehydratase, encoded by Zm00030ab083530, Zm00030ab096230, Zm00030ab221380, Zm00030ab324770, Zm00030ab393030, Zm00030ab399720, Zm00030ab407470, Zm00030ab426120

Genes (12): Zm00030ab152140, Zm00030ab180020, Zm00030ab235280, Zm00030ab372640, Zm00030ab083530, Zm00030ab096230, Zm00030ab221380, Zm00030ab324770, Zm00030ab393030, Zm00030ab399720, Zm00030ab407470, Zm00030ab426120

This is the pathway L-phenylalanine biosynthesis II

Identifier: PWY-3462
Pathway class: L-phenylalanine Biosynthesis
Evidence in the reference record: computational

Summary (from the reference record of this pathway):
The three aromatic amino acids, tryptophan, tyrosine, and phenylalanine, derived from the common precursor chorismate, are not only constituents of proteins but also precursors of many secondary metabolites found in plants. There are two possible routes to synthesize phenylalanine from the intermediate prephenate: via arogenate by the activity of prephenate aminotransferase or via phenylpyruvate by the activity of prephenate dehydratase. The phenylpyruvate route has been confirmed in many microorganisms including E.coli and yeast. However, compiling evidence suggests that many plants employ the arogenate route. There is so far no evidence for the phenylpyruvate route in plants. Prephenate dehydratase has never been detected in any plants. Yet, the two alternative routes have been reported co-exist in many microorganisms. Arogenate is the branch-point and the immediate precursor for the synthesis of both tyrosine and phenylalanine. Arogenate dehydratase is the key enzyme channeling arogenate towards phenylalanine synthesis. Its activity is strongly feedback inhibited by phenylalanine.
